Gut microbiome atlas model msp_1822: Histidine metabolism
Organism: unclassified Selenomonas (metagenomic species pangenome msp_1822)
4 reactions.
The model file names no subsystems; reactions are grouped by the subsystem or pathway that their identifiers have in BiGG, VMH, KEGG or MetaCyc, so a group may be only a fragment of its pathway.

- ATP + PRPP → PPi + Phosphoribosyl-ATP in the cytosol. 1-(5-Phospho-D-ribosyl)-ATP:pyrophosphate phosphoribosyl-transferase (EC 2.4.2.17), no gene assigned.
- H2O + L-histidinol-phosphate → Phosphate + H+ + L-Histidinol in the cytosol. L-Histidinol-phosphate phosphohydrolase (EC 3.1.3.15), no gene assigned.
- phosphoribosylformiminoaicar-phosphate ⇌ phosphoribulosylformimino-AICAR-phosphate in the cytosol. N-(5'-Phospho-D-ribosylformimino)-5-amino-1- (EC 5.3.1.16), no gene assigned.
- L-Glutamine + phosphoribulosylformimino-AICAR-phosphate → L-Glutamate + H+ + D-erythro-imidazol-glycerol-phosphate + AICAR in the cytosol. Imidazole-glycerol-3-phosphate synthase (EC 2.4.2.-, 4.1.3.-, 4.3.2.10), no gene assigned.